# ABC transporters - Cavenderia fasciculata (cellular slime mold)
KEGG pathway dfa02010
Organism: Cavenderia fasciculata (cellular slime mold) (Eukaryotes > Protists > Amoebozoa > Dictyostelia)
Genes are placed on KEGG's reference pathway by orthology. The organism may not use every step.
Class: Environmental Information Processing > Membrane transport

The ATP-binding cassette (ABC) transporters form one of the largest known protein families, and are widespread in bacteria, archaea, and eukaryotes. They couple ATP hydrolysis to active transport of a wide variety of substrates such as ions, sugars, lipids, sterols, peptides, proteins, and drugs. The structure of a prokaryotic ABC transporter usually consists of three components; typically two integral membrane proteins each having six transmembrane segments, two peripheral proteins that bind and hydrolyze ATP, and a periplasmic (or lipoprotein) substrate-binding protein. Many of the genes for the three components form operons as in fact observed in many bacterial and archaeal genomes. On the other hand, in a typical eukaryotic ABC transporter, the membrane spanning protein and the ATP-binding protein are fused, forming a multi-domain protein with the membrane-spanning domain (MSD) and the nucleotide-binding domain (NBD).

## Genes
DFA_00024: hypothetical protein [K05643]
DFA_02928: ABC transporter A family protein [K05643]
abcA5 (DFA_02896): ABC transporter A family protein [K05643]
abcB4 (DFA_06652): ABC transporter B family protein [K05655]
DFA_08677: hypothetical protein [K05658; EC 7.6.2.2]
abcB2 (DFA_06954): ABC transporter B family protein [K05658; EC 7.6.2.2]
abcB5 (DFA_12053): ABC transporter B family protein [K05662]
DFA_04952: hypothetical protein [K05665; EC 7.6.2.3]
abcC12 (DFA_06298): ABC transporter C family protein [K05665; EC 7.6.2.3]
abcC3 (DFA_01047): ABC transporter C family protein [K05665; EC 7.6.2.3]
abcC8 (DFA_06664): ABC transporter C family protein [K05665; EC 7.6.2.3]
DFA_06666: hypothetical protein [K05665; EC 7.6.2.3]
abcD2 (DFA_09071): ABC transporter D family protein [K05677; EC 7.6.2.4]
DFA_07799: hypothetical protein [K05678; EC 7.6.2.8]
abcD3 (DFA_07783): ABC transporter D family protein [K05678; EC 7.6.2.8]
abcG22 (DFA_02675): ABC transporter G family protein [K05681]
DFA_02625: ABC transporter G family protein [K05681]
abcG24 (DFA_11051): ABC transporter G family protein [K05681]
abcG12 (DFA_12117): ABC transporter G family protein [K05681]
DFA_09688: hypothetical protein [K05681]
DFA_07956: hypothetical protein [K08711]
DFA_00041: hypothetical protein [K08711]
abcG19 (DFA_03718): ABC transporter G family protein [K08711]
DFA_03470: hypothetical protein [K08711]
abcG9 (DFA_02483): ABC transporter G family protein [K08711]
DFA_03471: hypothetical protein [K08711]
abcG2 (DFA_02626): ABC transporter G family protein [K08711]
DFA_04631: hypothetical protein [K05684]
